Sulfur relay system - Leucobacter triazinivorans
KEGG pathway ltr04122
Organism: Leucobacter triazinivorans (Prokaryotes > Bacteria > Actinomycetota > Leucobacter)
Derived from the reference map by orthology, which does not show that the pathway is active here.
Class: Genetic Information Processing > Folding, sorting and degradation

Ubiquitin and ubiquitin-like proteins (Ubls) are signalling messengers that control many cellular functions, such as cell proliferation, apoptosis, and DNA repair. It is suggested that Ub-protein modification evolved from prokaryotic sulfurtransfer systems. Molybdenum cofactor (Moco) and thiamin are sulfur-containing cofactors whose biosynthesis includes a key sulfur transfer step that uses unique sulfur carrier proteins, MoaD and ThiS. Ubiquitin, MoaD, and ThiS are all structurally related proteins whose C-termini are activated through adenylation by homologous E1-like enzymes. s2T biosynthesis may share similar chemistry with Moco and thiamin synthesis. In Saccharomyces cerevisiae, Urm1 and Uba4 function as part of a ubl protein conjugation system, though they have sequence homology to bacterial sulfur-transfer enzymes and the ability to function in sulfur transfer.

Interactions and regulation (reference wiring, genes placed by orthology)
EVS81_04655 [iscS]/EVS81_01855 [iscS] activates EVS81_02490 [TST].
EVS81_03145 [moaD] binds EVS81_03140 [moeZR].
EVS81_03145 [moaD] activates EVS81_03130 [MOCS2B].
EVS81_04655 [iscS]/EVS81_01855 [iscS] activates EVS81_03140 [moeZR].

Genes
EVS81_04655: cysteine desulfurase [K04487; EC 2.8.1.7]
EVS81_01855: cysteine desulfurase [K04487; EC 2.8.1.7]
EVS81_02490: sulfurtransferase [K01011; EC 2.8.1.1, 2.8.1.2]
mnmA (EVS81_01850): tRNA 2-thiouridine(34) synthase MnmA [K00566; EC 2.8.1.13]
EVS81_03130: molybdenum cofactor biosynthesis protein MoaE [K03635; EC 2.8.1.12]
moaA (EVS81_03125): GTP 3',8-cyclase MoaA [K03639; EC 4.1.99.22]
EVS81_03145: MoaD/ThiS family protein [K03636]
EVS81_03140: molybdopterin biosynthesis protein MoeB [K21147; EC 2.7.7.80, 2.7.7.-, 2.8.1.11, 2.8.1.-]
moaC (EVS81_03155): cyclic pyranopterin monophosphate synthase MoaC [K03637; EC 4.6.1.17]
